Organism: Marinomonas spartinae. Proteins placed by automatic annotation (unreviewed entries).

Sub-pathway: (R)-lactate from methylglyoxal
Step 2 of 2: hydroxyacylglutathione hydrolase (EC 3.1.2.6). Genes: gloB (MSP8886_01875, A0A1A8TCY6)
  an S-(2-hydroxyacyl)glutathione + H2O = a 2-hydroxy carboxylate + glutathione + H(+) [RHEA:21864]

Pathway: methylglyoxal degradation (secondary metabolite metabolism) in Marinomonas spartinae.
